One subsystem of EMBL GEMs Thioclava nitratireducens 25B10 4, a genome-scale metabolic model of Thioclava nitratireducens 25B10 4: 3 reactions and 3 genes.
The model file names no subsystems; reactions are grouped by the subsystem or pathway that their identifiers have in BiGG, VMH, KEGG or MetaCyc, so a group may be only a fragment of its pathway.

1. HSDx, EC 1.1.1.3
   L-Homoserine + NAD+ <-> L-Aspartate 4-semialdehyde + H+ + NADH  (cytosol)
   Genes: WP_075776135.1

2. L-allo-Threonine Aldolase, EC 4.1.2.5
   L-Allo-threonine -> Acetaldehyde + Glycine  (cytosol)
   Genes: WP_075773940.1 or WP_075774525.1

3. Threonine aldolase, EC 4.1.2.5
   L-Threonine -> Acetaldehyde + Glycine  (cytosol)
   Genes: WP_075773940.1 or WP_075774525.1

Genes: WP_075776135.1, WP_075773940.1, WP_075774525.1

Subsystem: Glycine, serine, alanine, and threonine metabolism